Organism: Kalanchoe fedtschenkoi
Source: KfedtschenkoiCyc enzyme list, placed on PMN pathways by enzyme name (computationally predicted pathway/genome database)

Reactions in order:
1. L-homoserine + ATP => H+ + O-phospho-L-homoserine + ADP (EC 2.7.1.39)
   enzyme: homoserine kinase, encoded by Kaladp0016s0204
2. L-cysteine + O-phospho-L-homoserine => L-cystathionine + phosphate (EC 2.5.1.48)
   no enzyme is linked to this step in the database
3. L-cystathionine => 2-aminoprop-2-enoate + L-homocysteine (EC 4.4.1.8)
   no enzyme is linked to this step in the database
4. 2-aminoprop-2-enoate => 2-iminopropanoate (spontaneous)
5. 2-iminopropanoate + H2O => pyruvate + ammonium (EC 3.5.99.10; spontaneous)
   enzyme: 2-iminopropanoate deaminase, encoded by Kaladp0088s0109, Kaladp0395s0006, Kaladp0395s0017
6. 5-methyltetrahydropteroyl tri-L-glutamate + L-homocysteine => tetrahydropteroyl tri-L-glutamate + L-methionine (EC 2.1.1.14)
   enzyme: cobalamin-independent homocysteine transmethylase, encoded by Kaladp0096s0156, Kaladp0087s0111, Kaladp0011s0750, Kaladp0011s0759
   follows step 3

Genes (8): Kaladp0016s0204, Kaladp0088s0109, Kaladp0395s0006, Kaladp0395s0017, Kaladp0096s0156, Kaladp0087s0111, Kaladp0011s0750, Kaladp0011s0759

The pathway described above is: L-methionine biosynthesis II (plants)

Identifier: PWY-702
Synonyms: L-methionine biosynthesis via O-phospho-homoserine
Pathway class: L-methionine De Novo Biosynthesis
Part of: superpathway of L-lysine, L-threonine and L-methionine biosynthesis II
Evidence in the reference record: computational

Summary (from the reference record of this pathway):
Methionine biosynthesis in plants differs from that in microorganisms. O-phospho-homoserine, instead of O-succinyl-homoserine, is the intermediate converting homoserine to cystathionine. Plants can utilize 5-methyltetrahydropteroyltriglutamate, S-methylmethionine, and S-adenosylmethionine as methyl donors in converting homocysteine to methionine.
